One subsystem of EMBL GEMs Clostridium grantii DSM 8605, a genome-scale metabolic model of Clostridium grantii DSM 8605: 4 reactions and 3 genes.
The model file names no subsystems; reactions are grouped by the subsystem or pathway that their identifiers have in BiGG, VMH, KEGG or MetaCyc, so a group may be only a fragment of its pathway.

1. Xylanase (endo-acting) (extracellular)
   H2O + Xylan (12 backbone units, 3 glcur side chain) -> Xylan (4 backbone units, 1 glcur side chain) + Xylan (8 backbone units, 2 glcur side chain)  (extracellular space)
   Genes: WP_073338780.1

2. Xylanase (endo-acting) (extracellular)
   H2O + Xylan (8 backbone units, 2 glcur side chain) -> 2 Xylan (4 backbone units, 1 glcur side chain)  (extracellular space)
   Genes: WP_073338780.1

3. Exo-xylosidase
   2 H2O + Xylotriose <-> 3 D-Xylose  (cytosol)
   Genes: WP_073340781.1 or WP_073340879.1

4. Exo-xylosidase
   H2O + Xylobiose <-> 2 D-Xylose  (cytosol)
   Genes: WP_073340781.1 or WP_073340879.1

Subsystem: Xylan Metabolism